Olig1
Organism: Mus musculus (translated from human by orthology)
Identifier: Q9JKN5
Protein name: Oligodendrocyte transcription factor 1

Regulation collected from pathway and interaction resources:
- Olig2 (Oligodendrocyte transcription factor 2) induces transcription of Olig1 [ExTRI, Pavlidis2021; PMID 23658182]